One subsystem of AGORA2 Bacillus pumilus SAFR 032, a genome-scale metabolic model of Bacillus pumilus SAFR 032, version 2.01: 6 reactions and 7 genes.

1. CDP-3,6-dideoxy-D-glucose 2-epimerase
   CDP-3,6-dideoxy-D-glucose <-> CDP-3,6-dideoxy-D-mannose  (cytosol)
   Genes: wecB [WP_012011450.1] or wecB [BPUM_RS15985]

2. ADP:glucose-1-phosphate adenylyltransferase
   ADP + D-Glucose 1-phosphate + H+ <-> ADP alpha-D-glucoside(2-) + phosphate  (cytosol)
   Genes: sat [WP_012009904.1]

3. Glucose-1-Phosphate Thymidylyltransferase, EC 2.7.7.24
   dTTP + D-Glucose 1-phosphate + H+ -> dTDP-glucose(2-) + Diphosphate  (cytosol)
   Genes: rfbA [BPUM_RS16030] or rfbA [WP_012011459.1] or BPUM_RS16995

4. DTDPglucose 4, 6-Dehydratase, EC 4.2.1.46
   dTDP-glucose(2-) -> dTDP-4-dehydro-6-deoxy-alpha-D-glucose(2-) + H2O  (cytosol)
   Genes: rfbB [WP_012011636.1] or rfbB [BPUM_RS16025] or rfbB [WP_012011458.1] or rfbB [BPUM_RS16990]

5. ADP:D-ribose-5-phosphate adenylyltransferase
   ADP + H+ + alpha-D-Ribose 5-phosphate <-> ADPribose + phosphate  (cytosol)
   Genes: tagD [WP_008343212.1] or tagD [BPUM_RS16045]

6. ATP:D-ribose-5-phosphate 1-phosphotransferase
   ATP + alpha-D-Ribose 5-phosphate <-> ADP + H+ + D-Ribose 1,5-bisphosphate  (cytosol)
   Genes: BPUM_RS16620 [WP_003214626.1] or BPUM_RS16620

Genes: wecB, sat, rfbA, BPUM_RS16995, tagD, BPUM_RS16620, rfbB

Subsystem: Nucleotide sugar metabolism